# Lipopolysaccharide biosynthesis - Salmonella sp. SSDFZ69
KEGG pathway salz00540
Organism: Salmonella sp. SSDFZ69 (Prokaryotes > Bacteria > Enterobacteria > Salmonella)
Derived from the reference map by orthology, which does not show that the pathway is active here.
Class: Metabolism > Glycan biosynthesis and metabolism

[KDO2-lipid A biosynthesis, Raetz pathway, LpxL-LpxM type (module M00060, complete in this genome)]
1) UDP-N-acetyl-alpha-D-glucosamine => UDP-3-O-(3-hydroxytetradecanoyl)-N-acetylglucosamine. (3R)-3-Hydroxytetradecanoyl-[acyl-carrier protein] + UDP-N-acetyl-alpha-D-glucosamine <=> Acyl-carrier protein + UDP-3-O-(3-hydroxytetradecanoyl)-N-acetylglucosamine (R04567, EC 2.3.1.129). Catalysed by UDP-N-acetylglucosamine acyltransferase: EOS98_18065.
2) UDP-3-O-(3-hydroxytetradecanoyl)-N-acetylglucosamine => UDP-3-O-(3-hydroxytetradecanoyl)-D-glucosamine. UDP-3-O-(3-hydroxytetradecanoyl)-N-acetylglucosamine + H2O <=> UDP-3-O-(3-hydroxytetradecanoyl)-D-glucosamine + Acetate (R04587, EC 3.5.1.108). Catalysed by UDP-3-O-[3-hydroxymyristoyl] N-acetylglucosamine deacetylase: EOS98_18560.
3) UDP-3-O-(3-hydroxytetradecanoyl)-D-glucosamine => UDP-2,3-bis(3-hydroxytetradecanoyl)glucosamine. UDP-3-O-(3-hydroxytetradecanoyl)-D-glucosamine + (3R)-3-Hydroxytetradecanoyl-[acyl-carrier protein] <=> UDP-2,3-bis(3-hydroxytetradecanoyl)glucosamine + Acyl-carrier protein (R04550, EC 2.3.1.191). Catalysed by UDP-3-O-[3-hydroxymyristoyl] glucosamine N-acyltransferase: lpxD (EOS98_18075).
4) UDP-2,3-bis(3-hydroxytetradecanoyl)glucosamine => Lipid X. UDP-2,3-bis(3-hydroxytetradecanoyl)glucosamine + H2O <=> UMP + Lipid X (R04549, EC 3.6.1.54). Catalysed by UDP-2,3-diacylglucosamine hydrolase: lpxH (EOS98_16425).
5) UDP-2,3-bis(3-hydroxytetradecanoyl)glucosamine + Lipid X => Lipid A disaccharide. UDP-2,3-bis(3-hydroxytetradecanoyl)glucosamine + Lipid X <=> UDP + Lipid A disaccharide (R04606, EC 2.4.1.182). Catalysed by lipid-A-disaccharide synthase: EOS98_18060.
6) Lipid A disaccharide => 2,3,2'3'-Tetrakis(3-hydroxytetradecanoyl)-D-glucosaminyl-1,6-beta-D-glucosamine 1,4'-bisphosphate. ATP + Lipid A disaccharide <=> ADP + 2,3,2'3'-Tetrakis(3-hydroxytetradecanoyl)-D-glucosaminyl-1,6-beta-D-glucosamine 1,4'-bisphosphate (R04657, EC 2.7.1.130). Catalysed by tetraacyldisaccharide 4'-kinase: EOS98_14445.
7) 2,3,2'3'-Tetrakis(3-hydroxytetradecanoyl)-D-glucosaminyl-1,6-beta-D-glucosamine 1,4'-bisphosphate => 3-Deoxy-D-manno-octulosonyl-lipid IV(A). 2,3,2'3'-Tetrakis(3-hydroxytetradecanoyl)-D-glucosaminyl-1,6-beta-D-glucosamine 1,4'-bisphosphate + CMP-3-deoxy-D-manno-octulosonate <=> 3-Deoxy-D-manno-octulosonyl-lipid IV(A) + CMP (R04658, EC 2.4.99.12). Catalysed by 3-deoxy-D-manno-octulosonic-acid transferase: EOS98_00610.
8) 3-Deoxy-D-manno-octulosonyl-lipid IV(A) => KDO2-lipid IVA. 3-Deoxy-D-manno-octulosonyl-lipid IV(A) + CMP-3-deoxy-D-manno-octulosonate <=> KDO2-lipid IVA + CMP (R05074, EC 2.4.99.13). Catalysed by 3-deoxy-D-manno-octulosonic-acid transferase: EOS98_00610.
9) KDO2-lipid IVA => Lauroyl-KDO2-lipid IV(A). Dodecanoyl-[acyl-carrier protein] + KDO2-lipid IVA <=> Lauroyl-KDO2-lipid IV(A) + Acyl-carrier protein (R05146, EC 2.3.1.241). Catalysed by Kdo2-lipid IVA lauroyltransferase/acyltransferase: lpxL (EOS98_13805).
10) Lauroyl-KDO2-lipid IV(A) => KDO2-lipid A. Tetradecanoyl-[acp] + Lauroyl-KDO2-lipid IV(A) <=> KDO2-lipid A + Acyl-carrier protein (R05075, EC 2.3.1.243). Catalysed by lauroyl-Kdo2-lipid IVA myristoyltransferase: msbB (EOS98_09660).

[Further reactions]
  1-Dephospho-KDO2-lipid A => 1-PEtN-KDO2-lipid A. Phosphatidylethanolamine + 1-Dephospho-KDO2-lipid A <=> Diacylglycerol + 1-PEtN-KDO2-lipid A (R12202, EC 2.7.8.43). Catalysed by lipid A ethanolaminephosphotransferase: eptA (EOS98_20840), mcr-1 (EOS98_24540).
  4'-Dephosphorylated 1-PEtN-KDO-lipid A => H. pylori KDO-lipid A. 4'-Dephosphorylated 1-PEtN-KDO-lipid A + H2O <=> H. pylori KDO-lipid A + (R)-3-(Tetradecanoyloxy)hexadecanoic acid (R12204, EC 3.1.1.-). Catalysed by lipid A 3-O-deacylase: EOS98_12825.
  Undecaprenyl phosphate alpha-L-Ara4N + 2,3,2'3'-Tetrakis(3-hydroxytetradecanoyl)-D-glucosaminyl-1,6-beta-D-glucosamine 1,4'-bisphosphate => Lipid IIA. Undecaprenyl phosphate alpha-L-Ara4N + 2,3,2'3'-Tetrakis(3-hydroxytetradecanoyl)-D-glucosaminyl-1,6-beta-D-glucosamine 1,4'-bisphosphate <=> Lipid IIA + di-trans,poly-cis-Undecaprenyl phosphate (R09773, EC 2.4.2.43). Catalysed by 4-amino-4-deoxy-L-arabinose transferase: EOS98_07540.
  Lipid IIA => Lipid IIB. Palmitoylphosphatidylcholine + Lipid IIA <=> 2-Acyl-sn-glycero-3-phosphocholine + Lipid IIB (R12206, EC 2.3.1.251). Catalysed by lipid IVA palmitoyltransferase: EOS98_15980.
  2,3,2'3'-Tetrakis(3-hydroxytetradecanoyl)-D-glucosaminyl-1,6-beta-D-glucosamine 1,4'-bisphosphate => Lipid IVB. Palmitoylphosphatidylcholine + 2,3,2'3'-Tetrakis(3-hydroxytetradecanoyl)-D-glucosaminyl-1,6-beta-D-glucosamine 1,4'-bisphosphate <=> 2-Acyl-sn-glycero-3-phosphocholine + Lipid IVB (R12187, EC 2.3.1.251). Catalysed by lipid IVA palmitoyltransferase: EOS98_15980.
  Lipid IVB => Deacyl-lipid IVB. Lipid IVB + H2O <=> Deacyl-lipid IVB + (R)-3-Hydroxymyristic acid (R12198, EC 3.1.1.-). Catalysed by lipid A 3-O-deacylase: EOS98_07805.
  Undecaprenyl phosphate alpha-L-Ara4N + Lipid IVB => Lipid IIB. Undecaprenyl phosphate alpha-L-Ara4N + Lipid IVB <=> Lipid IIB + di-trans,poly-cis-Undecaprenyl phosphate (R12207, EC 2.4.2.43). Catalysed by 4-amino-4-deoxy-L-arabinose transferase: EOS98_07540.
  2,3,2'3'-Tetrakis(3-hydroxytetradecanoyl)-D-glucosaminyl-1,6-beta-D-glucosamine 1,4'-bisphosphate => Deacyl-lipid IVA. 2,3,2'3'-Tetrakis(3-hydroxytetradecanoyl)-D-glucosaminyl-1,6-beta-D-glucosamine 1,4'-bisphosphate + H2O <=> Deacyl-lipid IVA + (R)-3-Hydroxymyristic acid (R12199, EC 3.1.1.-). Catalysed by lipid A 3-O-deacylase: EOS98_07805.
  Deacyl-lipid IVA => Deacyl-lipid IVB. Palmitoylphosphatidylcholine + Deacyl-lipid IVA <=> 2-Acyl-sn-glycero-3-phosphocholine + Deacyl-lipid IVB (R12200, EC 2.3.1.251). Catalysed by lipid IVA palmitoyltransferase: EOS98_15980.
  KDO2-lipid IVA => (9Z)-Hexadec-9-enoyl-KDO2-lipid IV(A). Hexadecenoyl-[acyl-carrier protein] + KDO2-lipid IVA <=> (9Z)-Hexadec-9-enoyl-KDO2-lipid IV(A) + Acyl-carrier protein (R10906, EC 2.3.1.242). Catalysed by KDO2-lipid IV(A) palmitoleoyltransferase: EOS98_07000.
  (9Z)-Hexadec-9-enoyl-KDO2-lipid IV(A) => Palmitoleoyl-myristoyl-KDO2-lipid A. Tetradecanoyl-[acp] + (9Z)-Hexadec-9-enoyl-KDO2-lipid IV(A) <=> Palmitoleoyl-myristoyl-KDO2-lipid A + Acyl-carrier protein (R12197, EC 2.3.1.243). Catalysed by lauroyl-Kdo2-lipid IVA myristoyltransferase: msbB.
  Undecaprenyl phosphate alpha-L-Ara4N + KDO2-lipid A => alpha-Kdo-(2->4)-alpha-Kdo-(2->6)-[4-P-L-Ara4N]-lipid A. KDO2-lipid A + Undecaprenyl phosphate alpha-L-Ara4N <=> alpha-Kdo-(2->4)-alpha-Kdo-(2->6)-[4-P-L-Ara4N]-lipid A + di-trans,poly-cis-Undecaprenyl phosphate (R09781, EC 2.4.2.43). Catalysed by 4-amino-4-deoxy-L-arabinose transferase: EOS98_07540.
  KDO2-lipid A => KDO2-lipid A 1-diphosphate. di-trans,poly-cis-Undecaprenyl diphosphate + KDO2-lipid A <=> di-trans,poly-cis-Undecaprenyl phosphate + KDO2-lipid A 1-diphosphate (R11186, EC 2.7.4.29). Catalysed by Kdo2-lipid A phosphotransferase: EOS98_07895.
  KDO2-lipid A => PEtN-KDO2-lipid A. Phosphatidylethanolamine + KDO2-lipid A <=> 1,2-Diacyl-sn-glycerol + PEtN-KDO2-lipid A (R11204, EC 2.7.8.42). Catalysed by KDO II ethanolaminephosphotransferase: EOS98_01105.
  KDO2-lipid A => KDO2-lipid A 1-(2-aminoethyl diphosphate). Phosphatidylethanolamine + KDO2-lipid A <=> Diacylglycerol + KDO2-lipid A 1-(2-aminoethyl diphosphate) (R11555, EC 2.7.8.43). Catalysed by lipid A ethanolaminephosphotransferase: eptA, mcr-1.
  KDO2-lipid A 1-(2-aminoethyl diphosphate) => KDO2-lipid A 1,4'-bis(2-aminoethyl diphosphate). Phosphatidylethanolamine + KDO2-lipid A 1-(2-aminoethyl diphosphate) <=> Diacylglycerol + KDO2-lipid A 1,4'-bis(2-aminoethyl diphosphate) (R11557, EC 2.7.8.43). Catalysed by lipid A ethanolaminephosphotransferase: eptA, mcr-1.
  KDO2-lipid A => 3'-O-Deacylated KDO2-lipid A. KDO2-lipid A + H2O <=> 3'-O-Deacylated KDO2-lipid A + (R)-3-(Tetradecanoyloxy)tetradecanoic acid (R12196, EC 3.1.1.-). Catalysed by lipid A 3-O-deacylase: EOS98_12825.
  KDO2-lipid A => (S)-2-Hydroxymyristate-modified lipid A. KDO2-lipid A + 2-Oxoglutarate + Oxygen <=> (S)-2-Hydroxymyristate-modified lipid A + Succinate + CO2 (R12210, EC 1.14.11.-). Catalysed by beta-hydroxylase: lpxO (EOS98_20880).
  KDO2-lipid A => C16-KDO2-lipid A. Palmitoylphosphatidylcholine + KDO2-lipid A <=> 2-Acyl-sn-glycero-3-phosphocholine + C16-KDO2-lipid A (R12211, EC 2.3.1.251). Catalysed by lipid IVA palmitoyltransferase: EOS98_15980.
  D-Arabinose 5-phosphate => 3-Deoxy-D-manno-octulosonate 8-phosphate. 3-Deoxy-D-manno-octulosonate 8-phosphate + Orthophosphate <=> Phosphoenolpyruvate + D-Arabinose 5-phosphate + H2O (R03254, EC 2.5.1.55). Catalysed by 2-dehydro-3-deoxyphosphooctonate aldolase (KDO 8-P synthase): kdsA (EOS98_10365).
  3-Deoxy-D-manno-octulosonate 8-phosphate => 3-Deoxy-D-manno-octulosonate. 3-Deoxy-D-manno-octulosonate 8-phosphate + H2O <=> 3-Deoxy-D-manno-octulosonate + Orthophosphate (R03350, EC 3.1.3.45). Catalysed by 3-deoxy-D-manno-octulosonate 8-phosphate phosphatase (KDO 8-P phosphatase): kdsC (EOS98_02705).
  3-Deoxy-D-manno-octulosonate => CMP-3-deoxy-D-manno-octulosonate. CTP + 3-Deoxy-D-manno-octulosonate <=> Diphosphate + CMP-3-deoxy-D-manno-octulosonate (R03351, EC 2.7.7.38). Catalysed by 3-deoxy-manno-octulosonate cytidylyltransferase (CMP-KDO synthetase): EOS98_14430.
  Sedoheptulose 7-phosphate <=> D-glycero-beta-D-manno-Heptose 7-phosphate (R05645, EC 5.3.1.28). Catalysed by D-sedoheptulose 7-phosphate isomerase: EOS98_17565.
  D-glycero-beta-D-manno-Heptose 7-phosphate => D-glycero-beta-D-manno-Heptose 1,7-bisphosphate. ATP + D-glycero-beta-D-manno-Heptose 7-phosphate <=> ADP + D-glycero-beta-D-manno-Heptose 1,7-bisphosphate (R05646, EC 2.7.1.167). Catalysed by D-beta-D-heptose 7-phosphate kinase / D-beta-D-heptose 1-phosphate adenosyltransferase: hldE (EOS98_03310).
  D-glycero-beta-D-manno-Heptose 1,7-bisphosphate => D-glycero-beta-D-manno-Heptose 1-phosphate. D-glycero-beta-D-manno-Heptose 1,7-bisphosphate + H2O <=> D-glycero-beta-D-manno-Heptose 1-phosphate + Orthophosphate (R05647, EC 3.1.3.82). Catalysed by D-glycero-D-manno-heptose 1,7-bisphosphate phosphatase: EOS98_17965.
  D-glycero-beta-D-manno-Heptose 1-phosphate => ADP-D-glycero-beta-D-manno-heptose. ATP + D-glycero-beta-D-manno-Heptose 1-phosphate <=> Diphosphate + ADP-D-glycero-beta-D-manno-heptose (R05644, EC 2.7.7.70). Catalysed by D-beta-D-heptose 7-phosphate kinase / D-beta-D-heptose 1-phosphate adenosyltransferase: hldE.
  ADP-D-glycero-beta-D-manno-heptose <=> ADP-L-glycero-beta-D-manno-heptose (R05176, EC 5.1.3.20). Catalysed by ADP-L-glycero-D-manno-heptose 6-epimerase: EOS98_00685.
  Sedoheptulose 7-phosphate <=> D-glycero-alpha-D-manno-Heptose 7-phosphate (R09769, EC 5.3.1.28). Catalysed by D-sedoheptulose 7-phosphate isomerase: EOS98_17565.
  D-glycero-alpha-D-manno-Heptose 1,7-bisphosphate => D-glycero-alpha-D-manno-Heptose 1-phosphate. D-glycero-alpha-D-manno-Heptose 1,7-bisphosphate + H2O <=> D-glycero-alpha-D-manno-Heptose 1-phosphate + Orthophosphate (R09771, EC 3.1.3.83). Catalysed by D-glycero-D-manno-heptose 1,7-bisphosphate phosphatase: EOS98_17965.
  Octadecanoyl-[acyl-carrier protein] + H. pylori KDO2-lipid IVA <=> Stearoyl-KDO2-lipid IVA + Acyl-carrier protein (R12193, EC 2.3.1.-). Catalysed by Kdo2-lipid IVA lauroyltransferase/acyltransferase: lpxL.
  D-Arabinose 5-phosphate <=> D-Ribulose 5-phosphate (R01530, EC 5.3.1.13). Catalysed by arabinose-5-phosphate isomerase: kdsD (EOS98_02710).
  3-Deoxy-D-manno-octulosonyl-lipid IV(A) + CMP-3-deoxy-D-manno-octulosonate <=> Di[3-deoxy-D-manno-octulosonyl]-lipid IV(A) + CMP (R06285, EC 2.4.99.13). Catalysed by 3-deoxy-D-manno-octulosonic-acid transferase: EOS98_00610.

[Other genes on the map]
  rfaC (EOS98_00675): lipopolysaccharide heptosyltransferase RfaC [K02841; EC 2.4.99.23]
  rfaF (EOS98_00680): ADP-heptose--LPS heptosyltransferase RfaF [K02843; EC 2.4.99.24]
  rfaP (EOS98_00625): lipopolysaccharide core heptose(I) kinase RfaP [K02848; EC 2.7.1.235]
  cptA (EOS98_21750): phosphoethanolamine transferase CptA [K19353; EC 2.7.8.-]
  rfaQ (EOS98_00615): lipopolysaccharide core heptosyltransferase RfaQ [K02849; EC 2.4.99.25]
  EOS98_00700: glycosyltransferase [K19354; EC 2.4.1.-]
  rfaY (EOS98_00655): lipopolysaccharide core heptose(II) kinase RfaY [K02850; EC 2.7.1.-]
  waaZ (EOS98_00660): 3-deoxy-D-manno-oct-2-ulosonate III transferase WaaZ [K12981; EC 2.4.99.-]
  EOS98_00620: glycosyltransferase family 1 protein [K02844; EC 2.4.1.-]
  EOS98_00640: lipopolysaccharide 1,6-galactosyltransferase [K02840; EC 2.4.1.-]
  EOS98_00665: lipopolysaccharide N-acetylglucosaminyltransferase [K03280; EC 2.4.1.56]
  EOS98_00645: lipopolysaccharide 3-alpha-galactosyltransferase [K03278; EC 2.4.1.44]
  EOS98_00650: lipopolysaccharide glucosyltransferase RfaJ [K03279; EC 2.4.1.58]
  rfaL (EOS98_00670): O-antigen ligase RfaL [K02847; EC 2.4.99.26]

[Modules complete in this genome]
  KDO2-lipid A biosynthesis, Raetz pathway, LpxL-LpxM type (M00060)
